Menaquinone biosynthesis in Streptomyces coelicoflavus

Class: Quinol/quinone metabolism. Proteins placed by automatic annotation (unreviewed entries).

Sub-pathway: menaquinol from 1,4-dihydroxy-2-naphthoate
Step 2 of 2: demethylmenaquinone methyltransferase (EC 2.1.1.163). Genes: menG (G3I46_26170, A0A6N9UU62)
  a 2-demethylmenaquinol + S-adenosyl-L-methionine = a menaquinol + S-adenosyl-L-homocysteine + H(+) [RHEA:42640]

Not placed at a step:
Member: aminodeoxyfutalosine synthase (EC 2.5.1.120). Genes: mqnE (G3I46_31140, A0A6N9UTC2)
  3-[(1-carboxyvinyl)-oxy]benzoate + S-adenosyl-L-methionine + H2O = 6-amino-6-deoxyfutalosine + hydrogencarbonate + L-methionine + H(+) [RHEA:33075]
Member: cyclic dehypoxanthinyl futalosine synthase (EC 1.21.98.1). Genes: mqnC (G3I46_39185, A0A6N9V1P9)
  dehypoxanthine futalosine + S-adenosyl-L-methionine = cyclic dehypoxanthinylfutalosinate + 5'-deoxyadenosine + L-methionine + H(+) [RHEA:33083]
Member: 5,8-dihydroxy-2-naphthoate synthase (EC 4.1.99.29). Genes: mqnD (G3I46_27205, A0A6N9UR90)
  cyclic dehypoxanthinylfutalosinate = 1,4-dihydroxy-6-naphthoate + dihydroxyacetone [RHEA:33087]
Member: chorismate dehydratase (EC 4.2.1.151). Genes: mqnA (G3I46_31080, A0A6N9V0U6)
  chorismate = 3-[(1-carboxyvinyl)-oxy]benzoate + H2O [RHEA:40051]
